A KEGG organism pathway
Organism: Leptothermofonsia sichuanensis (Prokaryotes > Bacteria > Cyanobacteriota > Leptothermofonsia)
Genes are placed on KEGG's reference pathway by orthology. The organism may not use every step.

[Reactions]
Phosphatidate => CDP-diacylglycerol. CTP + Phosphatidate <=> Diphosphate + CDP-diacylglycerol (R01799, EC 2.7.7.41). Catalysed by phosphatidate cytidylyltransferase: J5X98_03565, J5X98_12885.
1,2-Diacyl-sn-glycerol => Phosphatidate. ATP + 1,2-Diacyl-sn-glycerol <=> ADP + Phosphatidate (R02240, EC 2.7.1.107). Catalysed by diacylglycerol kinase (ATP): J5X98_21790.
sn-Glycero-3-phosphocholine => sn-Glycerol 3-phosphate + Choline. sn-Glycero-3-phosphocholine + H2O <=> Choline + sn-Glycerol 3-phosphate (R01030, EC 3.1.4.46). Catalysed by glycerophosphoryl diester phosphodiesterase: J5X98_14170, J5X98_17530.
sn-Glycerol 3-phosphate <=> Glycerone phosphate. sn-Glycerol 3-phosphate + NAD+ <=> Glycerone phosphate + NADH + H+ (R00842, EC 1.1.1.94). Catalysed by glycerol-3-phosphate dehydrogenase (NAD(P)+): J5X98_22380.
1-Acyl-sn-glycerol 3-phosphate => Phosphatidate. Phosphatidate + CoA <=> 1-Acyl-sn-glycerol 3-phosphate + Acyl-CoA (R02241, EC 2.3.1.51). Catalysed by 1-acyl-sn-glycerol-3-phosphate acyltransferase: J5X98_17920.
3-(O-Geranylgeranyl)-sn-glycerol 1-phosphate => 2,3-Bis-(O-geranylgeranyl)-sn-glycerol 1-phosphate. Geranylgeranyl diphosphate + 3-(O-Geranylgeranyl)-sn-glycerol 1-phosphate <=> Diphosphate + 2,3-Bis-(O-geranylgeranyl)-sn-glycerol 1-phosphate (R04520, EC 2.5.1.42). Catalysed by geranylgeranylglycerol-phosphate geranylgeranyltransferase: J5X98_09625.
sn-Glycerol 3-phosphate <=> Glycerone phosphate. sn-Glycerol 3-phosphate + NADP+ <=> Glycerone phosphate + NADPH + H+ (R00844, EC 1.1.1.94). Catalysed by glycerol-3-phosphate dehydrogenase (NAD(P)+): J5X98_22380.
sn-Glycerol 3-phosphate <=> Glycerone phosphate. sn-Glycerol 3-phosphate + FAD <=> Glycerone phosphate + FADH2 (R00848, EC 1.1.5.3). Catalysed by glycerol-3-phosphate dehydrogenase: glpD (J5X98_07645).
sn-Glycerol 3-phosphate => 1-Acyl-sn-glycerol 3-phosphate. Acyl phosphate + sn-Glycerol 3-phosphate <=> 1-Acyl-sn-glycerol 3-phosphate + Orthophosphate (R12241, EC 2.3.1.275). Catalysed by acyl phosphate:glycerol-3-phosphate acyltransferase: J5X98_06610.
sn-Glycero-3-phosphoethanolamine => Ethanolamine + sn-Glycerol 3-phosphate. sn-Glycero-3-phosphoethanolamine + H2O <=> Ethanolamine + sn-Glycerol 3-phosphate (R01470, EC 3.1.4.46). Catalysed by glycerophosphoryl diester phosphodiesterase: J5X98_14170, J5X98_17530.
CDP-diacylglycerol => Phosphatidylglycerophosphate. CDP-diacylglycerol + sn-Glycerol 3-phosphate <=> CMP + Phosphatidylglycerophosphate (R01801, EC 2.7.8.5). Catalysed by CDP-diacylglycerol---glycerol-3-phosphate 3-phosphatidyltransferase: pgsA (J5X98_12220).

[Other genes on the map]
J5X98_12890: CDP-alcohol phosphatidyltransferase family protein

The pathway described above: Glycerophospholipid metabolism - Leptothermofonsia sichuanensis
KEGG pathway lsk00564
Class: Metabolism > Lipid metabolism
